pterostilbene biosynthesis

Organism: Oryza meridionalis
Source: OmeridionalisCyc enzyme list, placed on PMN pathways by enzyme name (computationally predicted pathway/genome database)

Reactions in order:
1. S-adenosyl-L-methionine + trans-resveratrol => 3-methoxy-4',5-dihydroxy-trans-stilbene + S-adenosyl-L-homocysteine + H+ (RXN-11895)
   enzyme: resveratrol O-methyltransferase, encoded by OMERI05G20450, OMERI06G03700, OMERI12G07480, OMERI12G07490, OMERI01G28320
2. S-adenosyl-L-methionine + 3-methoxy-4',5-dihydroxy-trans-stilbene => pterostilbene + S-adenosyl-L-homocysteine + H+ (RXN-11896)
   enzyme: 3-methoxy-4',5-dihydroxy-trans-stilbene methyltransferase, encoded by OMERI05G20450, OMERI06G03700, OMERI12G07480, OMERI12G07490, OMERI01G28320

Genes (5): OMERI05G20450, OMERI06G03700, OMERI12G07480, OMERI12G07490, OMERI01G28320

Identifier: PWY-6665
Pathway class: Stilbene Biosynthesis
Linked pathways: trans-resveratrol -> resveratrol biosynthesis
Expected taxonomic range: Viridiplantae
Expected taxonomic range: Viridiplantae
References: PMID 18799660, 21116625, 21056131, 20807001

Summary (from the reference record of this pathway):
The compound pterostilbene is a stilbene produced by a number of plants as a defense response compound. Its localization varies in different plant species, it is commonly found in leaves and fruits such as Vitis vinifera and blueberries, in the heartwood of sandalwood trees, and in barks of Guibourtia tessmanii [PMID 12150803]. pterostilbene has been subjected to a number of pharmacological studies because of their known medicinal properties in folk medicine. Its chemical structure is very similar to resveratrol, but because of its double methylated nature it carries higher bioavailability [PMID 21116625], and thus has a higher transport rate into cells. Based on animal studies, pterostilbene has been shown to be effective as an antineoplastic [PMID 21056131] antiinflammatory as well as anti-oxidant agent and all these properties are reviewed in this monograph [PMID 20807001]. In this pathway, the methyltransferase enzymes responsible for the formation of pterostilbene from the precursor resveratrol via resveratrol monomethyl ether has been cloned [PMID 18799660].
